IMP biosynthesis via salvage pathway in Glycomyces terrestris

Class: Purine metabolism. Proteins placed by automatic annotation (unreviewed entries).

Sub-pathway: IMP from hypoxanthine
Step 1 of 1: hypoxanthine phosphoribosyltransferase (EC 2.4.2.8). Genes: hpt (EIW28_21890, A0A426USF8)
  IMP + diphosphate = hypoxanthine + 5-phospho-alpha-D-ribose 1-diphosphate [RHEA:17973]
  GMP + diphosphate = guanine + 5-phospho-alpha-D-ribose 1-diphosphate [RHEA:25424]
